Organism: Cellulomonas denverensis. Proteins placed by automatic annotation (unreviewed entries).

Member: N-acetylmuramic acid 6-phosphate etherase (EC 4.2.1.126). Genes: murQ (HGA03_17560, A0A7X6KYR3)
  N-acetyl-D-muramate 6-phosphate + H2O = N-acetyl-D-glucosamine 6-phosphate + (R)-lactate [RHEA:26410]

Pathway: N-acetylmuramate degradation (amino-sugar metabolism) in Cellulomonas denverensis.
